Pathway: Protein export - Mycolicibacterium thermoresistibile
KEGG pathway mthn03060
Organism: Mycolicibacterium thermoresistibile (Prokaryotes > Bacteria > Actinomycetota > Mycolicibacterium)
The steps and any description are KEGG's general ones. This genome's genes are matched to them by orthology.
Class: Genetic Information Processing > Folding, sorting and degradation

Genes
  secY (4412656_00984): preprotein translocase subunit SecY [K03076]
  secE (4412656_00853): preprotein translocase subunit SecE [K03073]
  4412656_02546: protein translocase, SecG subunit [K03075]
  secD (4412656_02650): protein-export membrane protein secD [K03072]
  secF (4412656_02649): protein translocase subunit secF [K03074]
  4412656_02651: protein translocase subunit yajC [K03210]
  yidC (4412656_04724): membrane protein insertase, YidC/Oxa1 family, C-terminal domain protein [K03217]
  secA1 (4412656_01211): protein translocase subunit secA [K03070; EC 7.4.2.8]
  secA2 (4412656_02238): protein translocase subunit secA [K03070; EC 7.4.2.8]
  ffh (4412656_01611): signal recognition particle protein [K03106; EC 3.6.5.4]
  ftsY (4412656_01607): signal recognition particle-docking protein FtsY [K03110]
  arsA_1 (4412656_01860): arsenite-transporting ATPase [K01551; EC 7.3.2.7, 7.3.-.-]
  tatA (4412656_01943): twin arginine translocase protein A [K03116]
  tatB (4412656_03372): sec-independent translocase [K03117]
  tatC (4412656_01944): sec-independent protein secretion pathway component TatC [K03118]
  sipT (4412656_01623): signal peptidase I [K03100; EC 3.4.21.89]
  lspA (4412656_01994): signal peptidase II [K03101; EC 3.4.23.36]
